Lipid metabolism > lipid degradation > fatty acid degradation > glyoxylate cycle > aconitase
Salvia bowleyana, MapMan bin assignment (PLAZA 5.0)

Identifier: 5.7.3.6.2
Parent bin: Lipid metabolism > lipid degradation > fatty acid degradation > glyoxylate cycle

Genes assigned to this bin (2):
- SalBow7G0826
- SalBow8G3658
